Pathways in cancer - Sorex fumeus (smoky shrew) (part 2 of 2)
KEGG pathway sfum05200
Organism: Sorex fumeus (smoky shrew) (Eukaryotes > Animals > Mammals > Eulipotyphla)
Derived from the reference map by orthology, which does not show that the pathway is active here.

Genes
TMPRSS12 (130029124): (RefSeq) LOW QUALITY PROTEIN: transmembrane protease serine 12 [K04440; EC 2.7.11.24]
MAPK8 (130038554): (RefSeq) mitogen-activated protein kinase 8 isoform X1 [K04440; EC 2.7.11.24]
RPS6KA5 (130041366): (RefSeq) ribosomal protein S6 kinase alpha-5 [K04445; EC 2.7.11.1]
JAK2 (130016227): (RefSeq) tyrosine-protein kinase JAK2 [K04447; EC 2.7.10.2]
JUN (130031088): transcription factor AP-1 [K04448]
TP53 (130024222): tumor protein p53 [K04451]
130023336: Max protein [K04453]
MAX (130041528): Max protein [K04453]
AKT3 (130016552): (RefSeq) RAC-gamma serine\/threonine-protein kinase isoform X1 [K04456; EC 2.7.11.1]
AKT1 (130023234): (RefSeq) RAC-alpha serine\/threonine-protein kinase [K04456; EC 2.7.11.1]
AKT2 (130043398): (RefSeq) RAC-beta serine\/threonine-protein kinase [K04456; EC 2.7.11.1]
MECOM (130020100): (RefSeq) histone-lysine N-methyltransferase MECOM isoform X1 [K04462; EC 2.1.1.367]
CHUK (130029727): (RefSeq) inhibitor of nuclear factor kappa-B kinase subunit alpha [K04467; EC 2.7.11.10]
NFKB2 (130029906): nuclear factor of kappa light polypeptide gene enhancer in B-cells 2 [K04469]
RAD51 (130041794): (RefSeq) DNA repair protein RAD51 homolog 1 isoform X1 [K04482]
TCF7L1 (130026040): transcription factor 7-like 1 [K04490]
TCF7L2 (130029493): transcription factor 7-like 2 [K04491]
LEF1 (130023479): lymphoid enhancer-binding factor 1 [K04492]
CTBP2 (130015929): (RefSeq) C-terminal-binding protein 2 [K04496; EC 1.1.1.428]
CTBP1 (130030106): (RefSeq) C-terminal-binding protein 1 isoform X1 [K04496; EC 1.1.1.428]
CREBBP (130042782): (RefSeq) CREB-binding protein isoform X1 [K04498; EC 2.3.1.48]
EP300 (130044883): (RefSeq) histone acetyltransferase p300 [K04498; EC 2.3.1.48]
SMAD2 (130045341): mothers against decapentaplegic homolog 2 [K04500]
SMAD4 (130045257): mothers against decapentaplegic homolog 4 [K04501]
CCND1 (130039843): G1/S-specific cyclin-D1 [K04503]
PPARD (130040255): peroxisome proliferator-activated receptor delta [K04504]
RHOA (130037246): (RefSeq) transforming protein RhoA [K04513]
ROCK1 (130045195): (RefSeq) rho-associated protein kinase 1 isoform X1 [K04514; EC 2.7.11.39]
CAMK2B (130022684): (RefSeq) calcium\/calmodulin-dependent protein kinase type II subunit beta isoform X1 [K04515; EC 2.7.11.17]
CAMK2G (130022697): (RefSeq) calcium\/calmodulin-dependent protein kinase type II subunit gamma isoform X1 [K04515; EC 2.7.11.17]
CAMK2D (130025960): (RefSeq) calcium\/calmodulin-dependent protein kinase type II subunit delta isoform X1 [K04515; EC 2.7.11.17]
CAMK2A (130032947): (RefSeq) calcium\/calmodulin-dependent protein kinase type II subunit alpha isoform X1 [K04515; EC 2.7.11.17]
GNB1 (130036575): guanine nucleotide-binding protein G(I)/G(S)/G(T) subunit beta-1 [K04536]
GNB2 (130036507): guanine nucleotide-binding protein G(I)/G(S)/G(T) subunit beta-2 [K04537]
130018300: guanine nucleotide-binding protein subunit beta-4 [K04538]
GNB5 (130024717): guanine nucleotide-binding protein subunit beta-5 [K04539]
GNG3 (130039770): guanine nucleotide-binding protein G(I)/G(S)/G(O) subunit gamma-3 [K04540]
GNG4 (130022928): guanine nucleotide-binding protein G(I)/G(S)/G(O) subunit gamma-4 [K04541]
GNG5 (130031638): guanine nucleotide-binding protein G(I)/G(S)/G(O) subunit gamma-5 [K04542]
GNG7 (130022460): guanine nucleotide-binding protein G(I)/G(S)/G(O) subunit gamma-7 [K04543]
GNG8 (130044369): guanine nucleotide-binding protein G(I)/G(S)/G(O) subunit gamma-8 [K04544]
GNG10 (130026468): guanine nucleotide-binding protein G(I)/G(S)/G(O) subunit gamma-10 [K04545]
130019771: guanine nucleotide-binding protein G(I)\/G(S)\/G(O) subunit gamma-11-like [K04546]
GNG11 (130027581): guanine nucleotide-binding protein G(I)/G(S)/G(O) subunit gamma-11 [K04546]
GNGT1 (130027678): guanine nucleotide-binding protein G(T) subunit gamma-T1 [K04548]
GNGT2 (130035963): guanine nucleotide-binding protein G(I)/G(S)/G(O) subunit gamma-T2 [K04549]
130017139: bcl-2-like protein 1 [K04570]
130030294: bcl-2-like protein 1 [K04570]
GNAI1 (130027449): guanine nucleotide-binding protein G(i) subunit alpha-1 [K04630]
GNAI2 (130037632): guanine nucleotide-binding protein G(i) subunit alpha-2 [K04630]
GNAI3 (130046184): guanine nucleotide-binding protein G(i) subunit alpha-3 [K04630]
130017394: guanine nucleotide-binding protein G(s) subunit alpha isoform X1 [K04632]
130017428: neuroendocrine secretory protein 55-like [K04632]
130027969: guanine nucleotide-binding protein G(q) subunit alpha [K04634]
GNA11 (130022142): (RefSeq) guanine nucleotide-binding protein subunit alpha-11 [K04635]
GNA13 (130035979): (RefSeq) guanine nucleotide-binding protein subunit alpha-13 [K04639]
BMP4 (130041512): bone morphogenetic protein 4 [K04662]
TGFBR1 (130026308): (RefSeq) TGF-beta receptor type-1 isoform X1 [K04674; EC 2.7.11.30]
SP1 (130029194): transcription factor Sp1 [K04684]
130026456: cyclin-dependent kinase inhibitor 2B [K04685]
IFNG (130038886): interferon gamma [K04687]
RPS6KB1 (130035110): (RefSeq) ribosomal protein S6 kinase beta-1 isoform X1 [K04688; EC 2.7.11.1]
RPS6KB2 (130040054): (RefSeq) ribosomal protein S6 kinase beta-2 isoform X1 [K04688; EC 2.7.11.1]
STAT3 (130035353): signal transducer and activator of transcription 3 [K04692]
PIM1 (130044737): (RefSeq) serine\/threonine-protein kinase pim-1 [K04702; EC 2.7.11.1]
CBL (130016932): (RefSeq) E3 ubiquitin-protein ligase CBL isoform X1 [K04707; EC 2.3.2.27]
XIAP (130034174): (RefSeq) E3 ubiquitin-protein ligase XIAP [K04725; EC 2.3.2.27]
BID (130029109): BH3 interacting domain death agonist [K04726]
NFKBIA (130041473): (RefSeq) NF-kappa-B inhibitor alpha [K04734]
RELA (130040016): transcription factor p65 [K04735]
IL3RA (130019011): interleukin 3 receptor alpha [K04737]
CSF2RB (130044814): cytokine receptor common subunit beta [K04738]
IL6R (130032084): interleukin 6 receptor [K05055]
IL6ST (130021338): interleukin 6 signal transducer [K05060]
CSF3R (130031680): granulocyte colony-stimulating factor receptor [K05061]
IL12RB1 (130028831): interleukin 12 receptor beta-1 [K05063]
IL12RB2 (130031105): interleukin 12 receptor beta-2 [K05064]
IL23R (130030979): interleukin 23 receptor [K05065]
130018856: granulocyte-macrophage colony-stimulating factor receptor alpha [K05066]
IL5RA (130037427): interleukin 5 receptor alpha [K05067]
IL2RA (130023980): interleukin 2 receptor alpha [K05068]
IL2RB (130044816): interleukin 2 receptor beta [K05069]
IL2RG (130038156): interleukin 2 receptor gamma [K05070]
IL4R (130046015): interleukin 4 receptor [K05071]
IL7R (130021422): interleukin 7 receptor [K05072]
IL15RA (130023979): interleukin 15 receptor alpha [K05074]
IL13RA1 (130034278): interleukin 13 receptor alpha-1 [K05076]
EPOR (130028639): erythropoietin receptor [K05079]
ERBB2 (130035985): (RefSeq) receptor tyrosine-protein kinase erbB-2 [K05083; EC 2.7.10.1]
IGF1R (130033143): (RefSeq) insulin-like growth factor 1 receptor [K05087; EC 2.7.10.1]
PDGFRB (130032943): (RefSeq) platelet-derived growth factor receptor beta [K05089; EC 2.7.10.1]
CSF1R (130032944): (RefSeq) macrophage colony-stimulating factor 1 receptor [K05090; EC 2.7.10.1]
KIT (130020631): (RefSeq) mast\/stem cell growth factor receptor Kit isoform X1 [K05091; EC 2.7.10.1]
FLT3 (130019412): (RefSeq) receptor-type tyrosine-protein kinase FLT3 [K05092; EC 2.7.10.1]
FGFR2 (130029520): (RefSeq) fibroblast growth factor receptor 2 isoform X1 [K05093; EC 2.7.10.1]
FGFR3 (130030774): (RefSeq) fibroblast growth factor receptor 3 [K05094; EC 2.7.10.1]
FGFR4 (130022378): (RefSeq) fibroblast growth factor receptor 4 [K05095; EC 2.7.10.1]
FLT4 (130024788): (RefSeq) vascular endothelial growth factor receptor 3 [K05097; EC 2.7.10.1]
MET (130027492): (RefSeq) hepatocyte growth factor receptor [K05099; EC 2.7.10.1]
RET (130029609): (RefSeq) proto-oncogene tyrosine-protein kinase receptor Ret [K05126; EC 2.7.10.1]
IFNAR1 (130018594): interferon receptor 1 [K05130]
IFNGR1 (130034591): interferon gamma receptor 1 [K05132]
IFNGR2 (130018609): interferon gamma receptor 2 [K05133]
IL6 (130027422): interleukin 6 [K05405]
IL12A (130023729): interleukin 12A [K05406]
IL12B (130017295): interleukin 12B [K05425]
IL23A (130029342): interleukin 23 subunit alpha [K05426]
IL5 (130033137): interleukin 5 [K05428]
IL2 (130042363): interleukin 2 [K05429]
IL4 (130033065): interleukin 4 [K05430]
IL7 (130016246): interleukin 7 [K05431]
IL15 (130028220): interleukin 15 [K05433]
IL13 (130033063): interleukin 13 [K05435]
EPO (130036463): erythropoietin [K05437]
VEGFA (130034401): vascular endothelial growth factor A [K05448]
VEGFC (130023621): vascular endothelial growth factor C/D [K05449]
VEGFD (130039353): vascular endothelial growth factor C/D [K05449]
FLT3LG (130043925): fms-related tyrosine kinase 3 ligand [K05454]
IGF1 (130026854): insulin-like growth factor 1 [K05459]
HGF (130027741): hepatocyte growth factor [K05460]
KITLG (130025237): KIT ligand [K05461]
130019016: laminin, gamma 1 [K05635]
LAMB1 (130027340): laminin, beta 1 [K05636]
LAMA2 (130034465): laminin, alpha 1/2 [K05637]
LAMA1 (130045503): laminin, alpha 1/2 [K05637]
NFE2L2 (130019727): nuclear factor erythroid 2-related factor 2 [K05638]
CDH1 (130043718): cadherin 1, type 1, E-cadherin [K05689]
CTNNA3 (130022742): catenin alpha [K05691]
CTNNA2 (130028898): catenin alpha [K05691]
CTNNA1 (130033144): catenin alpha [K05691]
FN1 (130020917): (RefSeq) fibronectin isoform X1 [K05717]
ITGB1 (130040360): (RefSeq) integrin beta-1 isoform X1 [K05719]
PTK2 (130020311): (RefSeq) focal adhesion kinase 1 isoform X1 [K05725; EC 2.7.10.2]
PLCB1 (130030026): (RefSeq) 1-phosphatidylinositol 4,5-bisphosphate phosphodiesterase beta-1 isoform X1 [K05858; EC 3.1.4.11]
PLCB4 (130030099): (RefSeq) 1-phosphatidylinositol 4,5-bisphosphate phosphodiesterase beta-4 isoform X1 [K05858; EC 3.1.4.11]
PLCB3 (130039789): (RefSeq) 1-phosphatidylinositol 4,5-bisphosphate phosphodiesterase beta-3 [K05858; EC 3.1.4.11]
PLCB2 (130041441): (RefSeq) 1-phosphatidylinositol 4,5-bisphosphate phosphodiesterase beta-2 [K05858; EC 3.1.4.11]
PLCG2 (130043787): (RefSeq) LOW QUALITY PROTEIN: 1-phosphatidylinositol 4,5-bisphosphate phosphodiesterase gamma-2 [K05859; EC 3.1.4.11]
DLL1 (130033265): delta [K06051]
DLL4 (130041504): delta [K06051]
DLL3 (130044255): delta [K06051]
JAG1 (130030397): jagged-1 [K06052]
HES1 (130030211): hairy and enhancer of split 1 [K06054]
HES5 (130036583): hairy and enhancer of split 5 [K06055]
HDAC1 (130031893): histone deacetylase 1 [K06067; EC 3.5.1.98]
HDAC2 (130033392): histone deacetylase 2 [K06067; EC 3.5.1.98]
130034983: patched 1 [K06225]
SMO (130027593): smoothened [K06226]
SUFU (130029910): suppressor of fused [K06229]
GLI3 (130022626): zinc finger protein GLI3 [K06230]
HHIP (130028323): hedgehog interacting protein [K06231]
COL4A2 (130019107): collagen type IV alpha [K06237]
COL4A1 (130019108): collagen type IV alpha [K06237]
COL4A4 (130030154): collagen type IV alpha [K06237]
COL4A3 (130030162): collagen type IV alpha [K06237]
130034130: collagen type IV alpha [K06237]
COL4A5 (130034168): collagen type IV alpha [K06237]
LAMA5 (130017384): laminin, alpha 3/5 [K06240]
LAMA3 (130045513): laminin, alpha 3/5 [K06240]
LAMA4 (130033359): laminin, alpha 4 [K06241]
LAMB2 (130037590): laminin, beta 2 [K06243]
130037764: laminin, beta 2 [K06243]
LAMB3 (130034248): laminin, beta 3 [K06244]
LAMB4 (130027699): laminin, beta 4 [K06245]
LAMC2 (130017308): laminin, gamma 2 [K06246]
LAMC3 (130018046): laminin, gamma 3 [K06247]
ITGA2B (130035756): integrin alpha 2B [K06476]
ITGA2 (130021304): integrin alpha 2 [K06481]
ITGA3 (130035368): integrin alpha 3 [K06482]
ITGA6 (130019693): integrin alpha 6 [K06485]
ITGAV (130020910): (RefSeq) integrin alpha-V [K06487]
RB1 (130019128): retinoblastoma-associated protein [K06618]
ABL1 (130018061): (RefSeq) tyrosine-protein kinase ABL1 isoform X1 [K06619; EC 2.7.10.2]
E2F3 (130040404): transcription factor E2F3 [K06620]
130026434: cyclin-dependent kinase inhibitor 2A [K06621]
CDKN1B (130026343): cyclin-dependent kinase inhibitor 1B [K06624]
CDKN1A (130044692): cyclin-dependent kinase inhibitor 1A [K06625]
CCNE2 (130020301): G1/S-specific cyclin-E1 [K06626]
CCNE1 (130043764): G1/S-specific cyclin-E1 [K06626]
CCNA1 (130019286): cyclin-A [K06627]
CCNA2 (130042337): cyclin-A [K06627]
MDM2 (130038955): (RefSeq) E3 ubiquitin-protein ligase Mdm2 isoform X1 [K06643; EC 2.3.2.27]
DCC (130045288): deleted in colorectal carcinoma [K06765]
FOXO1 (130034586): forkhead box protein O1 [K07201]
MTOR (130020247): (RefSeq) serine/threonine-protein kinase mTOR [K07203; EC 2.7.11.1]
IKBKB (130026074): (RefSeq) inhibitor of nuclear factor kappa-B kinase subunit beta [K07209; EC 2.7.11.10]
IKBKG (130017945): inhibitor of nuclear factor kappa-B kinase subunit gamma [K07210]
SLC2A1 (130031367): MFS transporter, SP family, solute carrier family 2 (facilitated glucose transporter), member 1 [K07299]
ARHGEF12 (130017489): (RefSeq) rho guanine nucleotide exchange factor 12 isoform X1 [K07532]
GNB3 (130016161): guanine nucleotide-binding protein G(I)/G(S)/G(T) subunit beta-3 [K07825]
GNG2 (130041799): guanine nucleotide-binding protein G(I)/G(S)/G(O) subunit gamma-2 [K07826]
KRAS (130042439): GTPase KRas isoform X1 [K07827]
NRAS (130015763): GTPase NRas [K07828]
RALA (130022649): (RefSeq) ras-related protein Ral-A [K07834]
130036901: ras-related protein Ral-A-like [K07834]
RALB (130018283): (RefSeq) ras-related protein Ral-B [K07835]
RAC2 (130044849): (RefSeq) ras-related C3 botulinum toxin substrate 2 [K07860]
RAC3 (130024916): (RefSeq) ras-related C3 botulinum toxin substrate 3 isoform X1 [K07861]
RASSF5 (130028224): Ras association domain-containing protein 5 [K08015]
130017598: adenylate cyclase type 1 [K08041; EC 4.6.1.1]
ADCY2 (130018356): (RefSeq) adenylate cyclase type 2 [K08042; EC 4.6.1.1]
ADCY3 (130031339): (RefSeq) adenylate cyclase type 3 [K08043; EC 4.6.1.1]
ADCY4 (130041522): (RefSeq) adenylate cyclase type 4 [K08044; EC 4.6.1.1]
ADCY5 (130034999): adenylate cyclase type 5 [K08045; EC 4.6.1.1]
ADCY6 (130029208): (RefSeq) adenylate cyclase type 6 isoform X1 [K08046; EC 4.6.1.1]
ADCY7 (130043807): (RefSeq) adenylate cyclase type 7 isoform X1 [K08047; EC 4.6.1.1]
ADCY8 (130037605): (RefSeq) adenylate cyclase type 8 isoform X1 [K08048; EC 4.6.1.1]
ADCY9 (130042783): (RefSeq) adenylate cyclase type 9 [K08049; EC 4.6.1.1]
HIF1A (130041149): hypoxia-inducible factor 1 alpha [K08268]
RUNX1 (130018562): runt-related transcription factor 1 [K08367]
LPAR5 (130016195): lysophosphatidic acid receptor 5 [K08390]
RXRA (130040733): retinoid X receptor alpha [K08524]
RXRB (130040383): retinoid X receptor beta [K08525]
RXRG (130018805): retinoid X receptor gamma [K08526]
RARA (130035806): retinoic acid receptor alpha [K08527]
RARB (130037883): retinoic acid receptor beta [K08528]
PPARG (130037611): peroxisome proliferator-activated receptor gamma [K08530]
ESR1 (130034548): estrogen receptor alpha [K08550]
ESR2 (130041138): estrogen receptor beta [K08551]
AR (130038066): androgen receptor [K08557]
RALGDS (130040809): ral guanine nucleotide dissociation stimulator [K08732]
APPL1 (130037338): (RefSeq) DCC-interacting protein 13-alpha [K08733]
130025372: DNA mismatch repair protein MLH1 [K08734]
MLH1 (130037322): DNA mismatch repair protein MLH1 [K08734]
MSH2 (130026197): DNA mismatch repair protein MSH2 [K08735]
MSH3 (130021694): DNA mismatch repair protein MSH3 [K08736]
MSH6 (130028957): DNA mismatch repair protein MSH6 [K08737]
130019663: cytochrome c 2 [K08738]
130044684: cytochrome c, somatic-like [K08738]
RALBP1 (130045345): (RefSeq) ralA-binding protein 1 [K08773]
TGFA (130035079): transforming growth factor, alpha [K08774]
BRCA2 (130017217): breast cancer 2 susceptibility protein [K08775]
DAPK2 (130024619): (RefSeq) death-associated protein kinase 2 [K08803; EC 2.7.11.1]
DAPK3 (130028913): (RefSeq) death-associated protein kinase 3 [K08803; EC 2.7.11.1]
DAPK1 (130031193): (RefSeq) death-associated protein kinase 1 [K08803; EC 2.7.11.1]
PIM2 (130036702): (RefSeq) serine\/threonine-protein kinase pim-2 [K08806; EC 2.7.11.1]
ARAF (130036768): serine/threonine-protein kinase A-Raf [K08845; EC 2.7.11.1]
BCR (130022913): (RefSeq) breakpoint cluster region protein [K08878; EC 2.7.11.1]
CEBPA (130044268): CCAAT/enhancer binding protein (C/EBP), alpha [K09055]
HEY1 (130019714): hairy and enhancer of split related with YRPW motif [K09091]
HEYL (130032093): hairy and enhancer of split related with YRPW motif [K09091]
HEY2 (130034602): hairy and enhancer of split related with YRPW motif [K09091]
EPAS1 (130024105): (RefSeq) endothelial PAS domain-containing protein 1 [K09095]
ARNT (130036792): aryl hydrocarbon receptor nuclear translocator [K09097]
NCOA1 (130036803): (RefSeq) nuclear receptor coactivator 1 isoform X1 [K09101; EC 2.3.1.48]
CCDC6 (130029553): coiled-coil domain-containing protein 6 [K09288]
NCOA4 (130038628): nuclear receptor coactivator 4 [K09289]
TPM3 (130031600): tropomyosin 3 [K09290]
TPR (130015879): nucleoprotein TPR [K09291]
TFG (130018410): protein TFG [K09292]
PAX8 (130034279): paired box protein 8 [K09293]
NKX3-1 (130028091): homeobox protein Nkx-3.1 [K09348]
E2F2 (130032028): transcription factor E2F2 [K09389]
SPI1 (130043903): transcription factor PU.1 [K09438]
MITF (130017328): microphthalmia-associated transcription factor [K09455]
HSP90B1 (130024004): (RefSeq) endoplasmin [K09487]
EGLN1 (130022940): (RefSeq) egl nine homolog 1 isoform X1 [K09592; EC 1.14.11.29]
EGLN3 (130041493): (RefSeq) prolyl hydroxylase EGLN3 [K09592; EC 1.14.11.29]
EGLN2 (130044282): (RefSeq) prolyl hydroxylase EGLN2 [K09592; EC 1.14.11.29]
AGT (130039191): angiotensinogen [K09821]
TRAF4 (130035819): TNF receptor-associated factor 4 [K09848]
RASSF1 (130037282): Ras association domain-containing protein 1 [K09850]
CXCL8 (130020787): interleukin 8 [K10030]
130032607: C-X-C motif chemokine 12 [K10031]
CXCL12 (130038646): C-X-C motif chemokine 12 [K10031]
RUNX1T1 (130038855): CBFA2/RNUX1 translocation partner 1 [K10053]
PML (130036869): E3 SUMO-protein ligase PML [K10054; EC 2.3.2.-]
ZBTB16 (130016966): zinc finger and BTB domain-containing protein 16 [K10055]
JUP (130036200): junction plakoglobin [K10056]
PMAIP1 (130016291): phorbol-12-myristate-13-acetate-induced protein 1 [K10131]
BBC3 (130043791): Bcl-2-binding component 3 [K10132]
DDB2 (130041925): DNA damage-binding protein 2 [K10140]
CCND2 (130018333): G1/S-specific cyclin-D2 [K10151]
CCND3 (130034793): G1/S-specific cyclin-D3 [K10152]
KEAP1 (130028992): kelch-like protein 19 [K10456]
ZBTB17 (130031699): zinc finger and BTB domain-containing protein 17 [K10500]
PTCH2 (130039059): patched 2 [K11101]
TERT (130042842): (RefSeq) telomerase reverse transcriptase [K11126; EC 2.7.7.49]
JAK1 (130031053): (RefSeq) tyrosine-protein kinase JAK1 [K11217; EC 2.7.10.2]
JAK3 (130028927): (RefSeq) tyrosine-protein kinase JAK3 [K11218; EC 2.7.10.2]
STAT1 (130021040): signal transducer and activator of transcription 1 [K11220]
STAT2 (130029142): signal transducer and activator of transcription 2 [K11221]
STAT4 (130021045): signal transducer and activator of transcription 4 [K11222]
130035201: signal transducer and activator of transcription 5A [K11223]
STAT5B (130035382): signal transducer and activator of transcription 5B [K11224]
STAT6 (130026901): signal transducer and activator of transcription 6 [K11225]
NCOA3 (130017695): (RefSeq) nuclear receptor coactivator 3 [K11256; EC 2.3.1.48]
PTGS2 (130015880): (RefSeq) prostaglandin G\/H synthase 2 [K11987; EC 1.14.99.1]
SHH (130042684): sonic hedgehog [K11988]
ARHGEF1 (130044159): (RefSeq) rho guanine nucleotide exchange factor 1 isoform X1 [K12330]
ARHGEF11 (130032141): (RefSeq) rho guanine nucleotide exchange factor 11 isoform X1 [K12331]
RASGRP2 (130039884): RAS guanyl-releasing protein 2 [K12361]
RASGRP3 (130033458): RAS guanyl-releasing protein 3 [K12362]
RASGRP4 (130043647): RAS guanyl-releasing protein 4 [K12363]
NOS2 (130035025): (RefSeq) nitric oxide synthase, inducible [K13241; EC 1.14.13.39]
TGFB1 (130044165): transforming growth factor beta-1 [K13375]
TGFB2 (130020092): transforming growth factor beta-2 [K13376]
TGFB3 (130041460): transforming growth factor beta-3 [K13377]
IGF2 (130039910): insulin-like growth factor 2 [K13769]
BAK1 (130040408): Bcl-2 homologous antagonist/killer [K14021]
ARNT2 (130023812): aryl hydrocarbon receptor nuclear translocator 2 [K15589]
BIRC2 (130024251): baculoviral IAP repeat-containing protein 2/3 [K16060]
130024372: baculoviral IAP repeat-containing protein 2/3 [K16060]
BCL2L11 (130033778): Bcl-2-like protein 11 [K16341]
EDN1 (130040370): endothelin-1 [K16366]
GLI1 (130026796): zinc finger protein GLI1 [K16797]
GLI2 (130019666): zinc finger protein GLI2 [K16798]
VEGFB (130039809): vascular endothelial growth factor B [K16858]
PGF (130041392): placenta growth factor [K16859]
PDGFB (130044770): platelet-derived growth factor subunit B [K17386]
ROCK2 (130031562): (RefSeq) rho-associated protein kinase 2 isoform X1 [K17388; EC 2.7.11.39]
E2F1 (130030292): transcription factor E2F1 [K17454]
FGF1 (130033129): fibroblast growth factor 1 [K18496]
FGF2 (130042343): fibroblast growth factor 2 [K18497]
KIF7 (130023525): kinesin family member 7 [K18806]
PLEKHG5 (130033321): pleckstrin homology domain-containing family G member 5 [K19464]
PRKCB (130045897): (RefSeq) protein kinase C beta type isoform X1 [K19662; EC 2.7.11.13]
PRKCG (130043464): (RefSeq) protein kinase C gamma type [K19663; EC 2.7.11.13]
NOTCH2 (130028252): Notch 2 [K20994]
NOTCH3 (130028545): Notch 3 [K20995]
NOTCH4 (130035924): Notch 4 [K20996]
BMP2 (130030728): bone morphogenetic protein 2 [K21283]
JAG2 (130023102): jagged-2 [K21635]
TXNRD1 (130023881): (RefSeq) thioredoxin reductase 1, cytoplasmic [K22182; EC 1.8.1.9]
TXNRD2 (130029455): (RefSeq) thioredoxin reductase 2, mitochondrial isoform X1 [K22182; EC 1.8.1.9]
TXNRD3 (130037411): (RefSeq) thioredoxin reductase 3 [K22182; EC 1.8.1.9]
FGF23 (130018331): fibroblast growth factor 23 [K22428]
FGF21 (130044398): fibroblast growth factor 21 [K22429]
FGF19 (130039713): fibroblast growth factor 19 [K22603]
SMAD3 (130035370): mothers against decapentaplegic homolog 3 [K23605]
130039834: glutathione S-transferase P [K23790; EC 2.5.1.18]
GSTP1 (130039836): (RefSeq) glutathione S-transferase P [K23790; EC 2.5.1.18]
